Organism: Cercopithifilaria johnstoni. Proteins placed by automatic annotation (unreviewed entries).

Member: molybdopterin molybdotransferase (EC 2.10.1.1); molybdopterin adenylyltransferase (EC 2.7.7.75). Genes: CJOHNSTONI_LOCUS9047 (A0A8J2M3Z6)
  adenylyl-molybdopterin + molybdate = Mo-molybdopterin + AMP + H(+) [RHEA:35047]
  molybdopterin + ATP + H(+) = adenylyl-molybdopterin + diphosphate [RHEA:31331]

Pathway: molybdopterin biosynthesis (cofactor biosynthesis) in Cercopithifilaria johnstoni.
